# Arginine biosynthesis - Limosilactobacillus reuteri SD2112
KEGG pathway lru00220
Organism: Limosilactobacillus reuteri SD2112 (Prokaryotes > Bacteria > Bacilli > Limosilactobacillus)
Derived from the reference map by orthology, which does not show that the pathway is active here.
Class: Metabolism > Amino acid metabolism

Arginine biosynthesis, ornithine => arginine (module M00844, complete in this genome):
(1) Carbamoyl phosphate + L-Ornithine => L-Citrulline. Carbamoyl phosphate + L-Ornithine <=> Orthophosphate + L-Citrulline (R01398, EC 2.1.3.3). Catalysed by ornithine carbamoyltransferase: argF (HMPREF0538_21647).
(2) L-Citrulline + L-Aspartate => N-(L-Arginino)succinate. ATP + L-Citrulline + L-Aspartate <=> AMP + Diphosphate + N-(L-Arginino)succinate (R01954, EC 6.3.4.5). Catalysed by argininosuccinate synthase: argG (HMPREF0538_21985).
(3) N-(L-Arginino)succinate => L-Arginine + Fumarate. N-(L-Arginino)succinate <=> Fumarate + L-Arginine (R01086, EC 4.3.2.1). Catalysed by argininosuccinate lyase: argH (HMPREF0538_21986).

Ornithine-ammonia cycle (module M00978, partly present):
(1) Ammonia => L-Glutamine. ATP + L-Glutamate + Ammonia <=> ADP + Orthophosphate + L-Glutamine (R00253, EC 6.3.1.2). Catalysed by glutamine synthetase: glnA (HMPREF0538_20212).
(2) L-Glutamine => Carbamoyl phosphate. 2 ATP + L-Glutamine + HCO3- + H2O <=> 2 ADP + Orthophosphate + L-Glutamate + Carbamoyl phosphate (R00575, EC 6.3.5.5). Catalysed by carbamoyl-phosphate synthase large subunit: carB (HMPREF0538_21228), carB (HMPREF0538_22200); carbamoyl-phosphate synthase small subunit: carA (HMPREF0538_21229), carA (HMPREF0538_22199).
(3) Carbamoyl phosphate => L-Citrulline. Reaction R01398 (argF), as in step 1 of module M00844.
(4) L-Citrulline => N-(L-Arginino)succinate. Reaction R01954 (argG), as in step 2 of module M00844.
(5) N-(L-Arginino)succinate => L-Arginine. Reaction R01086 (argH), as in step 3 of module M00844.
(6) L-Arginine => CO2 + Ammonia. Reaction R13308. No gene is listed for this step.

Further reactions:
* Ammonia <=> Carbamoyl phosphate. ATP + Ammonia + HCO3- <=> ADP + Carbamoyl phosphate + H2O (R00150, EC 2.7.2.2). Catalysed by carbamate kinase: arcC (HMPREF0538_21648).
* L-Arginine <=> L-Citrulline. L-Arginine + H2O <=> L-Citrulline + Ammonia (R00552, EC 3.5.3.6). Catalysed by arginine deiminase: arcA (HMPREF0538_21663).
* L-Glutamine => Ammonia. L-Glutamine + H2O <=> L-Glutamate + Ammonia (R00256, EC 3.5.1.2, 6.3.5.5). Catalysed by glutaminase: HMPREF0538_21427; carbamoyl-phosphate synthase large subunit: carB; carbamoyl-phosphate synthase small subunit: carA; phosphoribosylformylglycinamidine synthase subunit PurQ / glutaminase: purQ (HMPREF0538_21291).

Modules complete in this genome:
* Arginine biosynthesis, ornithine => arginine (M00844)
